Organism: Bifidobacterium biavatii DSM 23969. Proteins placed by automatic annotation (unreviewed entries).

Sub-pathway: acetyl-CoA from acetate
Step 1 of 2: acetate kinase (EC 2.7.2.1). Genes: ackA (BBIA_1725, A0A086ZVF2)
  acetate + ATP = acetyl phosphate + ADP [RHEA:11352]

Pathway: acetyl-CoA biosynthesis (metabolic intermediate biosynthesis) in Bifidobacterium biavatii DSM 23969.
